EMBL GEMs Sulfurospirillum cavolei UCH003: Purine and Pyrimidine Biosynthesis
Organism: Sulfurospirillum cavolei UCH003
19 reactions and 18 genes.
The model file names no subsystems; reactions are grouped by the subsystem or pathway that their identifiers have in BiGG, VMH, KEGG or MetaCyc, so a group may be only a fragment of its pathway.

1. Adenylosuccinate synthase, EC 6.3.4.4
   L-Aspartate + GTP + IMP → N6-(1,2-Dicarboxyethyl)-AMP + GDP + 2 H+ + Phosphate  (cytosol)
   Genes: WP_060825280.1

2. Adenylsuccinate lyase, EC 4.3.2.2
   N6-(1,2-Dicarboxyethyl)-AMP ⇌ AMP + Fumarate  (cytosol)
   Genes: WP_039671822.1

3. Adenylosuccinate lyase, EC 4.3.2.2
   (S)-2-[5-Amino-1-(5-phospho-D-ribosyl)imidazole-4-carboxamido]succinate ⇌ 5-Amino-1-(5-Phospho-D-ribosyl)imidazole-4-carboxamide + Fumarate  (cytosol)
   Genes: WP_039671822.1

4. Phosphoribosylaminoimidazolecarboxamide formyltransferase, EC 2.1.2.3
   10-Formyltetrahydrofolate + 5-Amino-1-(5-Phospho-D-ribosyl)imidazole-4-carboxamide ⇌ 5-Formamido-1-(5-phospho-D-ribosyl)imidazole-4-carboxamide + 5,6,7,8-Tetrahydrofolate  (cytosol)
   Genes: WP_060825682.1

5. IMP cyclohydrolase, EC 3.5.4.10
   H2O + IMP ⇌ 5-Formamido-1-(5-phospho-D-ribosyl)imidazole-4-carboxamide  (cytosol)
   Genes: WP_060825682.1

6. Phosphoribosylglycinamide formyltransferase, EC 2.1.2.2
   10-Formyltetrahydrofolate + N1-(5-Phospho-D-ribosyl)glycinamide ⇌ N2-Formyl-N1-(5-phospho-D-ribosyl)glycinamide + H+ + 5,6,7,8-Tetrahydrofolate  (cytosol)
   Genes: WP_060825076.1

7. Phosphoribosylformylglycinamidine synthase, EC 6.3.5.3
   ATP + N2-Formyl-N1-(5-phospho-D-ribosyl)glycinamide + L-Glutamine + H2O → ADP + 2-(Formamido)-N1-(5-phospho-D-ribosyl)acetamidine + L-Glutamate + H+ + Phosphate  (cytosol)
   Genes: WP_039672745.1

8. Phosphoribosylaminoimidazole synthase, EC 6.3.3.1
   ATP + 2-(Formamido)-N1-(5-phospho-D-ribosyl)acetamidine → ADP + 5-amino-1-(5-phospho-D-ribosyl)imidazole + 2 H+ + Phosphate  (cytosol)
   Genes: WP_060826872.1

9. Aspartate carbamoyltransferase, EC 2.1.3.2
   L-Aspartate + Carbamoyl phosphate → N-Carbamoyl-L-aspartate + H+ + Phosphate  (cytosol)
   Genes: WP_060826933.1

10. Dihydroorotase, EC 3.5.2.3
   (S)-Dihydroorotate + H2O ⇌ N-Carbamoyl-L-aspartate + H+  (cytosol)
   Genes: WP_060825976.1

11. IMP dehydrogenase, EC 1.1.1.205
   H2O + IMP + NAD+ → H+ + NADH + Xanthosine 5'-phosphate  (cytosol)
   Genes: WP_060826536.1

12. GMP synthase, EC 6.3.5.2
   ATP + Ammonium + Xanthosine 5'-phosphate → AMP + GMP + 2 H+ + Diphosphate  (cytosol)
   Genes: WP_060826261.1

13. GMP synthase, EC 6.3.5.2
   ATP + L-Glutamine + H2O + Xanthosine 5'-phosphate → AMP + L-Glutamate + GMP + 2 H+ + Diphosphate  (cytosol)
   Genes: WP_060826261.1 or WP_060826467.1

14. Orotidine-5'-phosphate decarboxylase, EC 4.1.1.23
   H+ + Orotidine 5'-phosphate → CO2 + UMP  (cytosol)
   Genes: WP_060825422.1

15. Orotate phosphoribosyltransferase, EC 2.4.2.10
   Orotidine 5'-phosphate + Diphosphate ⇌ Orotate + 5-Phospho-alpha-D-ribose 1-diphosphate  (cytosol)
   Genes: WP_060826889.1

16. Glutamine phosphoribosyldiphosphate amidotransferase, EC 2.4.2.14
   L-Glutamine + H2O + 5-Phospho-alpha-D-ribose 1-diphosphate → L-Glutamate + Diphosphate + 5-Phospho-beta-D-ribosylamine  (cytosol)
   Genes: WP_041962678.1

17. Phosphoribosylglycinamide synthase, EC 6.3.4.13
   ATP + Glycine + 5-Phospho-beta-D-ribosylamine ⇌ ADP + N1-(5-Phospho-D-ribosyl)glycinamide + H+ + Phosphate  (cytosol)
   Genes: WP_060826465.1

18. GAR transformylase-T, EC 2.1.2.-
   ATP + Formate + N1-(5-Phospho-D-ribosyl)glycinamide → ADP + N2-Formyl-N1-(5-phospho-D-ribosyl)glycinamide + H+ + Phosphate  (cytosol)
   Genes: WP_060825291.1

19. Phosphoribosylaminoimidazolesuccinocarboxamide synthase, EC 6.3.2.6
   5-amino-1-(5-phospho-D-ribosyl)imidazole-4-carboxylate + L-Aspartate + ATP → (S)-2-[5-Amino-1-(5-phospho-D-ribosyl)imidazole-4-carboxamido]succinate + ADP + H+ + Phosphate  (cytosol)
   Genes: WP_039672741.1 or WP_060826369.1